A KEGG organism pathway
Organism: Dorea formicigenerans (Prokaryotes > Bacteria > Clostridia > Dorea)
Derived from the reference map by orthology, which does not show that the pathway is active here.

## Interactions and regulation (reference wiring, genes placed by orthology)
Key: -> activation, -| inhibition, => induced expression, =| repressed expression, --- binding, -+- dissociation, ..> indirect effect, -/- lost interaction, ... state change.
Orthophosphate is linked to the complex of pstB/NQ560_01540 [pstB] + pstA + pstC + NQ560_01555 [pstS]/NQ560_02075 [pstS] (relation type not given)
Lipopolysaccharide is linked to the complex of NQ560_05780 [wzt] + NQ560_05775 [wzm] (relation type not given)
Alkanesulfonate is linked to NQ560_04375 [ssuB] (relation type not given)
Spermidine/Putrescine is linked to the complex of NQ560_08980 [potA] + NQ560_08985 [potB] (relation type not given)
Molybdate is linked to the complex of NQ560_00450 [modC] + modB (relation type not given)
L-Cystine is linked to the complex of NQ560_11210 [tcyC] + NQ560_11215 [tcyB] + NQ560_11220 [tcyA] (relation type not given)
L-Arginine/L-Lysine/L-Histidine is linked to the complex of NQ560_02020 [artP] + NQ560_02025 [artQ] + NQ560_02030 [artR] (relation type not given)
Maltose/Maltodextrin is linked to ugpC/NQ560_14635 [msmX] (relation type not given)
Galactose oligosaccharide/Cyclomaltodextrin/Maltodextrin is linked to ugpC/NQ560_14635 [msmX] (relation type not given)
L-Valine/L-Leucine/L-Isoleucine is linked to the complex of NQ560_03445 [livF] + NQ560_03440 [livG] + NQ560_03435 [livM] + NQ560_03430 [livH] (relation type not given)
Bacitracin is linked to NQ560_09215 [braD] (relation type not given)
Melibiose/Raffinose/Isomaltotriose is linked to the complex of ugpC/NQ560_14635 [msmX] + NQ560_11790 [msmE] (relation type not given)
Mannitol/D-Sorbitol is linked to ugpC/NQ560_14635 [msmX] (relation type not given)
Sucrose/Maltose/alpha,alpha-Trehalose is linked to ugpC/NQ560_14635 [msmX] (relation type not given)
Oligopeptide is linked to the complex of NQ560_00095 [oppF] + NQ560_00090 [oppD] + NQ560_00085 [oppC] + NQ560_00080 [oppB] (relation type not given)
Glutathione is linked to NQ560_08380 [gsiC] (relation type not given)
Cellobiose is linked to ugpC/NQ560_14635 [msmX] (relation type not given)
alpha-1,5-L-Arabinobiose/alpha-1,5-L-Arabinotriose/alpha-1,5-L-Arabinotetraose is linked to ugpC/NQ560_14635 [msmX] (relation type not given)
Chitobiose is linked to ugpC/NQ560_14635 [msmX] (relation type not given)
D-Glucose/D-Mannose is linked to ugpC/NQ560_14635 [msmX] (relation type not given)
Adenosine/Inosine/Uridine is linked to NQ560_02260 [nupA] (relation type not given)
Methyl beta-D-galactoside is linked to the complex of NQ560_12450 [mglA] + NQ560_12445 [mglC] + NQ560_12455 [mglB] (relation type not given)
AI-2/D-Ribose/D-Xylose is linked to the complex of NQ560_00665 [rbsA] + NQ560_00670 [rbsC] (relation type not given)
D-Galactofuranose is linked to the complex of NQ560_02115 [ytfQ]/NQ560_02130 [ytfQ] + NQ560_02135 [ytfR] + NQ560_02140 [ytfT]/NQ560_02145 [ytfT] (relation type not given)
Biotin is linked to NQ560_05065 [bioY] (relation type not given)
Biotin is linked to the complex of NQ560_02770 [ecfT]/NQ560_12075 [ecfT] + NQ560_02760 [ecfA1] + NQ560_05065 [bioY] + NQ560_02765 [ecfA2] (relation type not given)

## Genes
NQ560_04375: ABC transporter ATP-binding protein [K15555; EC 7.6.2.14]
modB (NQ560_00445): molybdate ABC transporter permease subunit [K02018]
NQ560_00450: ATP-binding cassette domain-containing protein [K02017; EC 7.3.2.5]
NQ560_08985: ABC transporter permease [K11071]
NQ560_08980: ABC transporter ATP-binding protein [K11072; EC 7.6.2.11]
ugpC (NQ560_11435): sn-glycerol-3-phosphate ABC transporter ATP-binding protein UgpC [K10112; EC 7.5.2.-]
NQ560_14635: ATP-binding cassette domain-containing protein [K10112; EC 7.5.2.-]
NQ560_11790: extracellular solute-binding protein [K10117]
NQ560_02260: ABC transporter ATP-binding protein [K23537]
NQ560_00670: ABC transporter permease [K10440]
NQ560_00665: sugar ABC transporter ATP-binding protein [K10441; EC 7.5.2.7]
NQ560_02115: ABC transporter substrate-binding protein [K23508]
NQ560_02130: ABC transporter substrate-binding protein [K23508]
NQ560_02140: ABC transporter permease [K23509]
NQ560_02145: sugar ABC transporter permease YjfF [K23509]
NQ560_02135: sugar ABC transporter ATP-binding protein [K10820; EC 7.5.2.9]
NQ560_12455: substrate-binding domain-containing protein [K10540]
NQ560_12445: galactoside ABC transporter permease [K10541]
NQ560_12450: sugar ABC transporter ATP-binding protein [K10542; EC 7.5.2.11]
NQ560_01555: phosphate ABC transporter substrate-binding protein [K02040]
NQ560_02075: phosphate ABC transporter substrate-binding protein [K02040]
pstC (NQ560_01550): phosphate ABC transporter permease subunit PstC [K02037]
pstC (NQ560_02080): phosphate ABC transporter permease subunit PstC [K02037]
pstA (NQ560_02085): phosphate ABC transporter permease PstA [K02038]
NQ560_01540: ATP-binding cassette domain-containing protein [K02036; EC 7.3.2.1]
pstB (NQ560_02090): phosphate ABC transporter ATP-binding protein PstB [K02036; EC 7.3.2.1]
NQ560_11220: transporter substrate-binding domain-containing protein [K02424]
NQ560_11215: amino acid ABC transporter permease [K10009]
NQ560_11210: amino acid ABC transporter ATP-binding protein [K10010; EC 7.4.2.1]
NQ560_02020: transporter substrate-binding domain-containing protein [K23059]
NQ560_02025: amino acid ABC transporter permease [K17077]
NQ560_02030: amino acid ABC transporter ATP-binding protein [K23060; EC 7.4.2.1]
NQ560_03430: branched-chain amino acid ABC transporter permease [K01997]
NQ560_03435: branched-chain amino acid ABC transporter permease [K01998]
NQ560_03440: ABC transporter ATP-binding protein [K01995]
NQ560_03445: ABC transporter ATP-binding protein [K01996]
NQ560_00080: ABC transporter permease [K15581]
NQ560_00085: ABC transporter permease [K15582]
NQ560_00090: ABC transporter ATP-binding protein [K15583]
NQ560_00095: ATP-binding cassette domain-containing protein [K10823]
NQ560_08380: ABC transporter permease [K13890]
NQ560_05065: biotin transporter BioY [K03523]
NQ560_02770: energy-coupling factor transporter transmembrane protein EcfT [K16785]
NQ560_12075: energy-coupling factor transporter transmembrane protein EcfT [K16785]
NQ560_02760: energy-coupling factor transporter ATPase [K16786; EC 7.-.-.-]
NQ560_02765: energy-coupling factor transporter ATPase [K16787; EC 7.-.-.-]
NQ560_05775: ABC transporter permease [K09690]
NQ560_05780: ABC transporter ATP-binding protein [K09691; EC 7.5.2.14]
NQ560_13870: lantibiotic immunity ABC transporter MutE/EpiE family permease subunit [K20491]
NQ560_13865: lantibiotic immunity ABC transporter MutG family permease subunit [K20492]
NQ560_13875: lantibiotic protection ABC transporter ATP-binding protein [K20490]
NQ560_09215: ABC transporter ATP-binding protein [K19083]
ftsX (NQ560_11460): permease-like cell division protein FtsX [K09811]
ftsE (NQ560_11465): cell division ATP-binding protein FtsE [K09812]
NQ560_05135: ABC transporter ATP-binding protein/permease [K14698; EC 7.-.-.-]
NQ560_09985: ABC transporter ATP-binding protein/permease [K14698; EC 7.-.-.-]
NQ560_12055: ABC transporter ATP-binding protein/permease [K14698; EC 7.-.-.-]
NQ560_05130: ABC transporter ATP-binding protein/permease [K14699; EC 7.-.-.-]
NQ560_09980: ABC transporter ATP-binding protein/permease [K14699; EC 7.-.-.-]
NQ560_12050: ABC transporter ATP-binding protein/permease [K14699; EC 7.-.-.-]
NQ560_04885: ABC transporter ATP-binding protein/permease [K18887]
NQ560_11810: ABC transporter ATP-binding protein/permease [K18887]
NQ560_13415: ABC transporter ATP-binding protein/permease [K18887]
NQ560_04890: ABC transporter ATP-binding protein/permease [K18888]
NQ560_11805: ABC transporter ATP-binding protein/permease [K18888]
NQ560_13420: ABC transporter ATP-binding protein/permease [K18888]

This pathway is ABC transporters - Dorea formicigenerans.
KEGG pathway dfm02010
Class: Environmental Information Processing > Membrane transport
